DTDP-L-rhamnose biosynthesis in Trinickia caryophylli

Class: Carbohydrate biosynthesis. Proteins placed by automatic annotation (unreviewed entries).

Member: dTDP-4-dehydrorhamnose 3,5-epimerase (EC 5.1.3.13). Genes: SAMN06295900_101400 (A0A1X7CHU7)
  dTDP-4-dehydro-6-deoxy-alpha-D-glucose = dTDP-4-dehydro-beta-L-rhamnose [RHEA:16969]
Member: dTDP-4-dehydrorhamnose reductase (EC 1.1.1.133). Genes: SAMN06295900_101401 (A0A1X7CI37), SAMN06295900_101709 (A0A1X7CPN5)
  dTDP-beta-L-rhamnose + NADP(+) = dTDP-4-dehydro-beta-L-rhamnose + NADPH + H(+) [RHEA:21796]
